Salicylic acid signaling

Organism: Cannabis sativa subsp. indica
Source: Plant Reactome R-CSK-6788019

Inferred computationally, by protein orthology, from the curated rice pathway; names of forms and residue numbers follow that pathway's proteins.

Parent pathway: Hormone signaling, transport, and metabolism

Steps (the source gives no order):

Step 1: Transcription of JAZ8 like
Outputs: JAZ8 like
Compartment: nucleoplasm
Where:
  JAZ8 like = any of Homologues of JAZ (Os03g0180800), Homologues of JAZ1 like (LOC_Os03g28940)
  Homologues of JAZ (Os03g0180800) = any of PK11587.1, PK17161.1
  Homologues of JAZ1 like (LOC_Os03g28940) = any of PK01078.1, PK13444.1

Step 2: Transcription of OSNAC4
Outputs: Homologues of OsNAC4 (Os01g0816100)
Compartment: nucleoplasm
Positive regulators: Phosphorylated WRKY 45
Where:
  Homologues of OsNAC4 (Os01g0816100) = any of PK25206.1, PK26157.1

Step 3: Cu2+ Salicylic acid activate NPR3/NPR4
Equation: NPR3 like/NPR4 like + Cu2+ + ST → activated NPR3/NPR4
Compartment: cytosol
Where:
  NPR3 like/NPR4 like = any of PK18564.1, PK25491.1
  ST = salicylate
  activated NPR3/NPR4 = complex of Cu2+, ST, NPR3 like/NPR4 like

Step 4: SA binds and activates OsMPK6
Equation: ST + PK21235.1 → activated MPK6
Compartment: cytosol
Where:
  activated MPK6 = complex of ST, PK21235.1

Step 5: Homologous recombiantion DNA repair (RAD51)
Equation: PK10515.1 + DNA breakage → Homologous recombination/ DNA repair
Compartment: nucleoplasm
Positive regulators: salicylate

Genes (10): PK01078.1, PK10515.1, PK11587.1, PK13444.1, PK17161.1, PK18564.1, PK21235.1, PK25206.1, PK25491.1, PK26157.1